Pathway: Pyruvate metabolism - Chitinophaga caseinilytica KACC 19118
KEGG pathway cnca00620
Organism: Chitinophaga caseinilytica KACC 19118
Genes are placed on KEGG's reference pathway by orthology. The organism may not use every step.
Only part of this genome's gene assignments is listed here.
Class: Metabolism > Carbohydrate metabolism

[Reactions]
Enzyme N6-(dihydrolipoyl)lysine <=> Enzyme N6-(lipoyl)lysine. Enzyme N6-(dihydrolipoyl)lysine + NAD+ <=> Enzyme N6-(lipoyl)lysine + NADH + H+ (R07618, EC 1.8.1.4). Catalysed by dihydrolipoyl dehydrogenase: lpdA (WJU22_05220), lpdA (WJU22_23470).
Phosphoenolpyruvate => Pyruvate. ATP + Pyruvate <=> ADP + Phosphoenolpyruvate (R00200, EC 2.7.1.40). Catalysed by pyruvate kinase: pyk (WJU22_12260).
Acetate <=> Acetyl adenylate. ATP + Acetate <=> Diphosphate + Acetyl adenylate (R00316, EC 6.2.1.1). Catalysed by acetyl-CoA synthetase: acs (WJU22_03740).
Acetyl adenylate <=> Acetyl-CoA. Acetyl adenylate + CoA <=> AMP + Acetyl-CoA (R00236, EC 6.2.1.1). Catalysed by acetyl-CoA synthetase: acs.
Phosphoenolpyruvate => Pyruvate. Nucleoside triphosphate + Pyruvate <=> NDP + Phosphoenolpyruvate (R02320, EC 2.7.1.40). Catalysed by pyruvate kinase: pyk.
(S)-Malate <=> Fumarate. (S)-Malate <=> Fumarate + H2O (R01082, EC 4.2.1.2). Catalysed by fumarate hydratase, class II: fumC (WJU22_02580).
